Nitrotoluene degradation - Pseudomonas putida DOT-T1E
KEGG pathway ppx00633
Organism: Pseudomonas putida DOT-T1E (Prokaryotes > Bacteria > other Gammaproteobacteria > Pseudomonas)
Derived from the reference map by orthology, which does not show that the pathway is active here.
Class: Metabolism > Xenobiotics biodegradation and metabolism

[Reactions]
Trinitrotoluene => 4-Hydroxylamino-2,6-dinitrotoluene. Trinitrotoluene + 2 NADPH + 2 H+ <=> 4-Hydroxylamino-2,6-dinitrotoluene + 2 NADP+ + H2O (R08014, EC 1.-.-.-). Catalysed by nitroreductase / dihydropteridine reductase: nfnB (T1E_5247); N-ethylmaleimide reductase: nemA (T1E_1051), opr1 (T1E_3219).
Trinitrotoluene => 4-Hydroxylamino-2,6-dinitrotoluene. Trinitrotoluene + 2 NADH + 2 H+ <=> 4-Hydroxylamino-2,6-dinitrotoluene + 2 NAD+ + H2O (R08017, EC 1.-.-.-). Catalysed by nitroreductase / dihydropteridine reductase: nfnB; N-ethylmaleimide reductase: nemA, opr1.
Trinitrotoluene => 2-Hydroxylamino-4,6-dinitrotoluene. Trinitrotoluene + 2 NADH + 2 H+ <=> 2-Hydroxylamino-4,6-dinitrotoluene + 2 NAD+ + H2O (R08042, EC 1.-.-.-). Catalysed by nitroreductase / dihydropteridine reductase: nfnB; N-ethylmaleimide reductase: nemA, opr1.
